A KEGG organism pathway
Organism: Coxiella mudrowiae (Prokaryotes > Bacteria > other Gammaproteobacteria > Coxiella)
The steps and any description are KEGG's general ones. This genome's genes are matched to them by orthology.

## Genes
- CleRT_14780: 5-formyltetrahydrofolate cyclo-ligase [K01934; EC 6.3.3.2]
- folA (CleRT_15230): Dihydrofolate reductase [K00287; EC 1.5.1.3]
- glyA (CleRT_03850): Serine hydroxymethyltransferase [K00600; EC 2.1.2.1]
- thyA (CleRT_03040): Thymidylate synthase [K00560; EC 2.1.1.45]

This pathway is Folate transport and metabolism - Coxiella mudrowiae.
KEGG pathway cey04981
Class: Organismal Systems > Digestive system
